Threonine and Lysine Metabolism in Clostridium paradoxum JW YL 7 DSM 7308
Subsystem of EMBL GEMs Clostridium paradoxum JW YL 7 DSM 7308, a genome-scale metabolic model of Clostridium paradoxum JW YL 7 DSM 7308. It holds 13 reactions and 11 genes.
The model file names no subsystems; reactions are grouped by the subsystem or pathway that their identifiers have in BiGG, VMH, KEGG or MetaCyc, so a group may be only a fragment of its pathway.

1. Aspartate kinase, EC 2.7.2.4
   L-Aspartate + ATP <-> 4-Phospho-L-aspartate + ADP  (cytosol)
   Genes: WP_066069652.1

2. Aspartate-semialdehyde dehydrogenase, EC 1.2.1.11
   L-Aspartate 4-semialdehyde + NADP+ + Phosphate <-> 4-Phospho-L-aspartate + H+ + NADPH  (cytosol)
   Genes: WP_066070848.1

3. Homoserine dehydrogenase (NADPH), EC 1.1.1.3
   L-Homoserine + NADP+ <-> L-Aspartate 4-semialdehyde + H+ + NADPH  (cytosol)

4. Dihydrodipicolinate synthase
   L-Aspartate 4-semialdehyde + Pyruvate -> 2,3-Dihydrodipicolinate + H+ + 2 H2O  (cytosol)
   Genes: WP_066070851.1

5. Dihydrodipicolinate reductase (NADPH), EC 1.3.1.26
   2,3-Dihydrodipicolinate + H+ + NADPH -> NADP+ + 2,3,4,5-Tetrahydrodipicolinate  (cytosol)
   Genes: WP_066070854.1

6. Tetrahydrodipicolinate succinylase, EC 2.3.1.117
   H2O + Succinyl-CoA + 2,3,4,5-Tetrahydrodipicolinate -> CoA + N-Succinyl-2-L-amino-6-oxoheptanedioate  (cytosol)
   Genes: WP_066070857.1

7. Succinyldiaminopimelate transaminase, EC 2.6.1.17
   2-Oxoglutarate + N-Succinyl-LL-2,6-diaminoheptanedioate <-> L-Glutamate + N-Succinyl-2-L-amino-6-oxoheptanedioate  (cytosol)
   Genes: WP_066068435.1

8. Homoserine kinase, EC 2.7.1.39
   ATP + L-Homoserine -> ADP + H+ + O-Phospho-L-homoserine  (cytosol)

9. Threonine synthase, EC 4.2.3.1
   H2O + O-Phospho-L-homoserine -> Phosphate + L-Threonine  (cytosol)
   Genes: WP_066068651.1

10. Succinyl-diaminopimelate desuccinylase, EC 3.5.1.18
   H2O + N-Succinyl-LL-2,6-diaminoheptanedioate -> LL-2,6-Diaminoheptanedioate + Succinate  (cytosol)
   Genes: WP_066072545.1

11. Diaminopimelate epimerase, EC 5.1.1.7
   LL-2,6-Diaminoheptanedioate <-> Meso-2,6-Diaminoheptanedioate  (cytosol)
   Genes: WP_066069045.1

12. Diaminopimelate decarboxylase, EC 4.1.1.20
   Meso-2,6-Diaminoheptanedioate + H+ -> CO2 + L-Lysine  (cytosol)
   Genes: WP_066070455.1

13. Lysine decarboxylase, EC 4.1.1.18
   H+ + L-Lysine -> 1,5-Diaminopentane + CO2  (cytosol)
   Genes: WP_066072477.1

Genes: WP_066070848.1, WP_066069652.1, WP_066070455.1, WP_066069045.1, WP_066070854.1, WP_066070851.1, WP_066072477.1, WP_066072545.1, WP_066068435.1, WP_066070857.1, WP_066068651.1